Organism: Candidatus Protochlamydia naegleriophila KNic, genome GCF_001499655.1 (Chlamydiota); 11 of 18 orthologous groups of one pathway present.

- Pgi, Glucose-6-phosphate isomerase (COG0166; EC 5.3.1.9): PNK_RS07595 (WP_032124255.1, 541 aa)
  alpha-D-glucose 6-phosphate = beta-D-fructose 6-phosphate
- OxdD, Oxalate decarboxylase/archaeal phosphoglucose isomerase (COG2140; EC 5.3.1.9): PNK_RS13790 (WP_231909246.1, 164 aa), PNK_RS13795 (WP_231909247.1, 148 aa)
  alpha-D-glucose 6-phosphate = beta-D-fructose 6-phosphate
- PfkA, 6-phosphofructokinase, ATP- or PPi-dependent (COG0205; EC 2.7.1.11;EC 2.7.1.90): PNK_RS06120 (WP_059060969.1, 556 aa)
  beta-D-fructose 6-phosphate + ATP = beta-D-fructose 1,6-bisphosphate + ADP + H(+); beta-D-fructose 6-phosphate + diphosphate = beta-D-fructose 1,6-bisphosphate + phosphate + H(+)
- RbsK, 6-phosphofructokinase, ribokinase family (COG0524; EC 2.7.1.11): PNK_RS00865 (WP_059059713.1, 364 aa), PNK_RS02380 (WP_032125075.1, 585 aa)
  beta-D-fructose 6-phosphate + ATP = beta-D-fructose 1,6-bisphosphate + ADP + H(+)
- FbaB, Fructose bisphosphate aldolase, class IA (COG1830; EC 4.1.2.13): PNK_RS05560 (WP_059060816.1, 352 aa)
  beta-D-fructose 1,6-bisphosphate = D-glyceraldehyde 3-phosphate + dihydroxyacetone phosphate
- TpiA, Triosephosphate isomerase (COG0149; EC 5.3.1.1): PNK_RS04725 (WP_032125433.1, 261 aa)
  D-glyceraldehyde 3-phosphate = dihydroxyacetone phosphate
- GapA, Glyceraldehyde-3-phosphate dehydrogenase (COG0057; EC 1.2.1.12): PNK_RS09600 (WP_032124341.1, 341 aa)
  D-glyceraldehyde 3-phosphate + phosphate + NAD(+) = (2R)-3-phospho-glyceroyl phosphate + NADH + H(+)
- Pgk, 3-phosphoglycerate kinase (COG0126; EC 2.7.2.3): PNK_RS01265 (WP_059059808.1, 408 aa)
  (2R)-3-phosphoglycerate + ATP = (2R)-3-phospho-glyceroyl phosphate + ADP
- GpmA, Phosphoglycerate mutase, BPG-dependent (COG0588; EC 5.4.2.11): PNK_RS00785 (WP_032124821.1, 225 aa)
  (2R)-2-phosphoglycerate = (2R)-3-phosphoglycerate
- Eno, Enolase (COG0148; EC 4.2.1.11): PNK_RS00640 (WP_032124796.1, 439 aa)
  (2R)-2-phosphoglycerate = phosphoenolpyruvate + H2O
- PykF, Pyruvate kinase (COG0469; EC 2.7.1.40): PNK_RS08045 (WP_032124186.1, 589 aa)
  pyruvate + ATP = phosphoenolpyruvate + ADP + H(+)
Not found in this genome: Glk (COG0837), Hxk (COG5026), Pfk2 (COG4809), Fba (COG0191), Fba1 (COG3588), GpmI (COG0696), ApgM (COG3635)

Pathway or system: Glycolysis.
